Organism: Noviluteimonas gilva. Proteins placed by automatic annotation (unreviewed entries).

Sub-pathway: GMP from XMP (L-Gln route)
Step 1 of 1: GMP synthase (glutamine-hydrolyzing) (EC 6.3.5.2). Genes: guaA (GN331_11630, A0A7C9HMY1)
  XMP + L-glutamine + ATP + H2O = GMP + L-glutamate + AMP + diphosphate + 2 H(+) [RHEA:11680]

Pathway: GMP biosynthesis (purine metabolism) in Noviluteimonas gilva.
